Acetyl-CoA biosynthesis in Colwellia psychrerythraea

Class: Metabolic intermediate biosynthesis. Proteins placed by automatic annotation (unreviewed entries).

Sub-pathway: acetyl-CoA from acetate
Step 1 of 2: acetate kinase (EC 2.7.2.1). Genes: ackA (ND2E_0890, A0A099KAU8)
  acetate + ATP = acetyl phosphate + ADP [RHEA:11352]
Step 2 of 2: phosphate acetyltransferase (EC 2.3.1.8). Genes: ND2E_0889 (A0A099K9I8)
  acetyl-CoA + phosphate = acetyl phosphate + CoA [RHEA:19521]
